Type III secretion system in Roseivivax marinus TCYB24

Genome GCF_022410435.1 (Alphaproteobacteria); 5 of 37 orthologous groups present.

- FlgN, Flagellar biosynthesis/type III secretory pathway chaperone FlgN (COG3418): LVO79_RS18155 (WP_240092947.1, 118 aa)
- MltE, Lytic murein transglycosylase or regulatory protein (may contain LysM/invasin domain), includes type III secretion system proteins IagB/IpgF/YsaH (COG0741): LVO79_RS03075 (WP_240093339.1, 301 aa), LVO79_RS08965 (WP_043843771.1, 206 aa), LVO79_RS12350 (WP_240094133.1, 278 aa), LVO79_RS14930 (WP_240092540.1, 165 aa), LVO79_RS18080 (WP_240092938.1, 651 aa)
- SctL, Flagellar biosynthesis/Type III secretion system stator protein FliH/YscL/OrgB/HrpE, SctL family (COG1317): LVO79_RS15155 (WP_240092565.1, 200 aa), LVO79_RS20060 (WP_240094272.1, 220 aa)
- SctN, Flagellar biosynthesis/Type III secretion system ATPase FliI/YscN/InvC/EscN, SctN family (COG1157): LVO79_RS19990 (WP_240094265.1, 448 aa)
- SctQ, Flagellar biosynthesis/Type III secretion system protein FliN/YscQ/SpaO/HrcQ, SctQ family (COG1886): LVO79_RS03945 (WP_240093430.1, 360 aa), LVO79_RS15150 (WP_043844825.1, 96 aa), LVO79_RS20065 (WP_081749846.1, 127 aa)
Not found in this genome: LcrH (COG6021), LcrQ (COG6030), SctA (COG6009), SctB (COG6010), SctD (COG6011), SctE (COG5613), SctF (COG6012), SctG (COG3126), SctI (COG6013), SctJ (COG4669), SctK (COG6014), SctO (COG6015), SctP (COG6016), SctR (COG4790), SctS (COG4794), SctT (COG4791), SctU (COG4792), SctV (COG4789), SctW (COG6017), SycN (COG6023), TyeA (COG6024), YlqH (COG2257), YopE (COG6025), YopH (COG5599), YopM (COG4886), YopP (COG6026), YopR (COG6028), YopT (COG6029), YscB (COG6020), YscE (COG6019), YscG (COG6018), YscX (COG6022)
